Iron-sulfur cluster biosynthesis in Pseudomonas fluvialis

Class: Cofactor biosynthesis. Proteins placed by automatic annotation (unreviewed entries).

Member: cysteine desulfurase (EC 2.8.1.7). Genes: iscS (HNP49_001718, A0A7X0BU85)
  (sulfur carrier)-H + L-cysteine = (sulfur carrier)-SH + L-alanine [RHEA:43892]
